Rfx5
Organism: Mus musculus (translated from human by orthology)
Identifier: Q9JL61
Protein name: DNA-binding protein Rfx5

Regulation collected from pathway and interaction resources:
- Signalling regulators without a cited paper, each activates Rfx5: Ifng [Wang]
- Foxp3 (Forkhead box protein P3) regulates transcription of Rfx5 [HTRIdb; PMID 20554955]
- Binding partners, no direction known: Hdac2 [HPRD, SPIKE; PMID 16464847, 17145710]; Rfxank [ELM, HINT, HPRD, InnateDB, IntAct, LMPID, Lit-BM-17; PMID 22649097, 25752541, 10825209, 10938133, 19465385, 33961781, 15964851, 20211142]; Rfxap [BioGRID, HINT, HPRD, IntAct; PMID 9118943, 10938133, 26496610, 33961781, 20732328]